Protein lipoylation via endogenous pathway in Calidris pygmaea

Class: Protein modification. Proteins placed by automatic annotation (unreviewed entries).

Sub-pathway: protein N(6)-(lipoyl)lysine from octanoyl-[acyl-carrier-protein]
Step 2 of 2: lipoyl synthase (EC 2.8.1.8). Genes: LIAS (A0A8C3PU37)
  [[Fe-S] cluster scaffold protein carrying a second [4Fe-4S](2+) cluster] + N(6)-octanoyl-L-lysyl-[protein] + 2 oxidized [2Fe-2S]-[ferredoxin] + 2 S-adenosyl-L-methionine + 4 H(+) = [[Fe-S] cluster scaffold protein] + N(6)-[(R)-dihydrolipoyl]-L-lysyl-[protein] + 4 Fe(3+) + 2 hydrogen sulfide + 2 5'-deoxyadenosine + 2 L-methionine + 2 reduced [2Fe-2S]-[ferredoxin] [RHEA:16585]
